AGORA2 Providencia rettgeri Dmel1, a genome-scale metabolic model of Providencia rettgeri Dmel1: subsystems with one or two reactions
Reactions are grouped by the subsystem they have in other AGORA2 strains.

Chlorocyclohexane and chlorobenzene degradation
- 2-Chloro-cis,cis-muconate + H+ <=> Hydrochloric Acid + trans-4-Carboxymethylenebut-2-en-4-olide in the cytoplasm. 2-chloro-2,5-dihydro-5-oxofuran-2-acetate lyase (decyclizing), encoded by WP_004907176.1.
- 2-Chloro-2,5-dihydro-5-oxofuran-2-acetate <=> 3-Chloro-cis,cis-muconate + H+ in the cytoplasm. (2R)-2-chloro-2,5-dihydro-5-oxofuran-2-acetate lyase (ring-opening), encoded by WP_004907176.1.

Xylene degradation
- 2-Methylbenzaldehyde + H2O + NADP+ <=> 2-Methylbenzoic acid + 2 H+ + NADPH in the cytoplasm. 2-Methylbenzaldehyde: NADP+ Oxidoreductase, encoded by epd [WP_004914418.1].

Carbon fixation pathways in prokaryotes
- 3-hydroxypropanoyl-CoA(4-) <=> H2O + acryloyl-CoA(4-) in the cytoplasm. 3-Hydroxypropionyl-CoA hydro-lyase, encoded by OOC_RS00850 or WP_004915260.1 or OOC_RS19375.

Tropane, piperidine and pyridine alkaloid biosynthesis
- L-allysine => H2O + H+ + 1-piperideine-6-carboxylate in the cytoplasm. 2-Aminoadipate 6-semialdehyde (EC 1.2.1.31, 1.4.1.18), encoded by OOC_RS05765.

Glycine, serine and threonine metabolism
- 2-Aminobut-2-enoate + H2O <=> 2-Oxobutanoate + Ammonium in the cytoplasm. 2-Aminobut-2-enoate aminohydrolase (spontaneous), encoded by OOC_RS15875 or WP_004913413.1 or WP_004910863.1 or OOC_RS11040.

Steroid metabolism
- Acetyl-CoA + cortisol <=> CoA + Hydrocortisone acetate in the cytoplasm. Acetyl-CoA:cortisol O-acetyltransferase, encoded by cysE [WP_004906950.1].
- 25(S)-trihydroxycoprostanoyl-CoA + NAD+ <=> 3a,7a-Dihydroxy-5b-24-oxocholestanoyl-CoA + H+ + NADH in the cytoplasm. 3alpha,7alpha,24-trihydroxy-5beta-cholestanoyl-CoA oxidoreductase (NAD), encoded by WP_004266151.1.

Phosphonate and phosphinate metabolism
- (2-Aminoethyl)phosphonate + Pyruvate => L-alanine + Phosphonoacetaldehyde in the cytoplasm. 2 aminoethylphosphonate pyruvate transaminase (EC 2.6.1.37), encoded by OOC_RS03630.

Ether lipid metabolism
- Acyl coenzyme A + 1-Alkenylglycerophosphocholine <=> Choline plasmalogen + CoA + H+ in the cytoplasm. Acyl-CoA:1-O-alk-1-enyl-glycero-3-phosphocholine 2-O-acyltransferase, encoded by WP_004906935.1.

Atrazine degradation
- Biuret + H2O <=> Allophanate + Ammonium in the cytoplasm. biuret amidohydrolase, encoded by def [WP_004907170.1] or OOC_RS02785 or OOC_RS08790 or def [WP_004909962.1].
- Biuret + H2O + H+ <=> CO2 + Ammonium + Urea in the cytoplasm. Biuret amidohydrolase, encoded by def [WP_004909962.1] or def [WP_004907170.1] or OOC_RS02785 or OOC_RS08790.

Benzoate degradation
- Benzoylformate + H+ <=> Benzaldehyde + CO2 in the cytoplasm. benzoylformate carboxy-lyase, encoded by OOC_RS18485.

C5-branched dibasic acid metabolism
- (3S)-Citryl-CoA <=> Acetyl-CoA + H+ + Oxaloacetate in the cytoplasm. (3S)-citryl-CoA oxaloacetate-lyase (acetyl-CoA-forming), encoded by OOC_RS12820 or WP_004911820.1.

Diphthamide synthesis
- ATP + Ammonium + Peptide diphthine <=> ADP + H+ + Peptide diphthamide + phosphate in the cytoplasm. Diphthine:ammonia ligase (ADP-forming), encoded by I6L80_RS09505 [WP_004912723.1].

Nicotine degradation
- 2,3-Dimethylmalate <=> Propionate + Pyruvate in the cytoplasm. 2,3-Dimethylmalate pyruvate-lyase, encoded by WP_004912212.1.

Primary amine metabolism
- FAD + H2O + trimethylamine => FADH2 + H+ + Trimethylamine N-oxide in the cytoplasm. NADH:trimethylamine-N-oxide oxidoreductase, irreversible, encoded by OOC_RS15950.
- 2 H+ + NADH + Trimethylamine N-oxide => H2O + NAD+ + trimethylamine in the cytoplasm. NADH:trimethylamine-N-oxide oxidorductase, irreversible, encoded by OOC_RS15950.

tRNA Charging
- L-Glutamyl-tRNA(Glu) + H+ + NADPH => L-Glutamate 1-semialdehyde + NADP+ + tRNA (Glu) in the cytoplasm. glutamyl-tRNA reductase (EC 1.2.1.70), encoded by OOC_RS10250 or hemA [WP_004910608.1].
- ATP + L-glutamate + tRNA (Glu) => AMP + L-Glutamyl-tRNA(Glu) + Diphosphate in the cytoplasm. Glutamyl-tRNA synthetase (EC 6.1.1.17), encoded by OOC_RS14205.

Tetrahydrobiopterin metabolism
- GTP + H2O => 7,8-dihydroneopterin 3-triphosphate(4-) + Formate + H+ in the cytoplasm. GTP Cyclohydrolase I (EC 3.5.4.16), encoded by 1141663.3.1542_1.peg.
- 7,8-dihydroneopterin 3-triphosphate(4-) => 6-pyruvoyl-5,6,7,8-tetrahydropterin + triphosphate(5-) in the cytoplasm. 6-Pyruvoyltetrahydropterin Synthase (EC 4.2.3.12), encoded by queD [WP_004913900.1].

Arachidonic acid metabolism
- 5(S)-HPETE(1-) + 2 Reduced glutathione => 5(S)-HETE + Oxidized glutathione + H2O in the cytoplasm. Glutathione Peroxidase (EC 1.11.1.9), encoded by WP_004911535.1.

Biosynthesis of siderophore group nonribosomal peptides
- H2O + Isochorismate => 2,3-Dihydro-2,3-dihydroxybenzoate + Pyruvate in the cytoplasm. isochorismatase (EC 3.3.2.1), encoded by I6L80_RS10605 [WP_004912122.1] or OOC_RS13385.

Transport, extracellular
- H+ + Indolepyruvate <=> CO2 + indol-3-ylacetaldehyde in the cytoplasm. Indole-3-pyruvate decarboxylase (EC 4.1.1.43, 4.1.1.74), encoded by WP_042851815.1 or WP_004913834.1.

Histone phosphorylation
- Protein serine <=> [Protein]-D-serine in the cytoplasm. [Protein]-L-serine epimerase, encoded by OOC_RS02600 or murI [WP_004907112.1].
- ATP + Protein histidine => ADP + H+ + Protein N-pros-phosphohistidine in the cytoplasm. ATP:protein-L-histidine N(pi)-phosphotransferase, encoded by OOC_RS13685.

Limonene and pinene degradation
- cis-2-Methyl-5-isopropylhexa-2,5-dienal + H2O + NAD+ <=> cis-2-Methyl-5-isopropylhexa-2,5-dienoic acid + 2 H+ + NADH in the cytoplasm. cis-2-Methyl-5-isopropylhexa-2,5-dienal dehydrogenase, encoded by WP_004906793.1 or OOC_RS01775 or I6L80_RS10215 [WP_004912316.1].
- H2O + NAD+ + trans-2-Methyl-5-isopropylhexa-2,5-dienal <=> 2 H+ + NADH + trans-2-Methyl-5-isopropylhexa-2,5-dienoic acid in the cytoplasm. trans-2-Methyl-5-isopropylhexa-2,5-dienal dehydrogenase, encoded by OOC_RS01775 or WP_004906793.1 or I6L80_RS10215 [WP_004912316.1].

Cyanoamino acid metabolism
- (Z)-Phenylacetaldehyde oxime <=> Benzyl cyanide + H2O in the cytoplasm. (Z)-phenylacetaldehyde-oxime hydro-lyase, encoded by OOC_RS11730 or WP_004911299.1 or WP_004914965.1 or OOC_RS11930 or WP_004911204.1 or OOC_RS18860.

Aminophosphonate metabolism
- H2O + Phosphonoacetaldehyde => Acetaldehyde + phosphate in the cytoplasm. phosphonoacetaldehyde hydrolase (EC 3.11.1.1), encoded by OOC_RS03635 or WP_004907521.1.

Oxidative phosphorylation
- H2O + Diphosphate => H+ + 2 phosphate in the cytoplasm. Inorganic Diphosphatase (EC 3.6.1.1), encoded by ppa [WP_004905951.1] or OOC_RS03335.

Phosphatidylinositol phosphate metabolism
- H2O + 1-phosphatidyl-1D-myo-inositol 3-phosphate(3-) <=> 1-phosphatidyl-1D-myo-inositol(1-) + phosphate in the cytoplasm. RE3270C, encoded by WP_004910330.1.

Carbon fixation in photosynthetic organisms
- H2O + Sedoheptulose 1,7-bisphosphate => phosphate + Sedoheptulose 7-phosphate in the cytoplasm. Sedoheptulose 1,7-bisphosphate 1-phosphohydrolase, encoded by OOC_RS07600 or WP_004910850.1.

D-Arginine and D-ornithine metabolism
- 2,4-Diaminopentanoate + H2O + NAD+ <=> 2-Amino-4-oxopentanoate + H+ + NADH + Ammonium in the cytoplasm. D-threo-2,4-diaminopentanoate:NAD+ oxidoreductase (deaminating), encoded by WP_004913746.1.
- 2,4-Diaminopentanoate + H2O + NADP+ <=> 2-Amino-4-oxopentanoate + H+ + NADPH + Ammonium in the cytoplasm. D-threo-2,4-diaminopentanoate:NADP+ oxidoreductase(phosphorylating), encoded by WP_004913746.1.

Bile acid synthesis
- NAD+ + 5beta-cholestane-3alpha,7alpha,26-triol <=> H+ + NADH + 3alpha,7alpha-dihydroxy-5beta-cholestan-26-al in the cytoplasm. Alcohol Dehydrogenase Bile Acid Biosynthesis, encoded by I6L80_RS14400 [WP_004910265.1] or OOC_RS11625.